L-isoleucine biosynthesis in Sphingobium algorifonticola

Class: Amino-acid biosynthesis. Proteins placed by automatic annotation (unreviewed entries).

Sub-pathway: L-isoleucine from 2-oxobutanoate
Step 1 of 4: acetolactate synthase (EC 2.2.1.6). Genes: ilvB (ENE74_09910, A0A437J6J1), ilvN (ENE74_09920, A0A437J6W4)
  2 pyruvate + H(+) = (2S)-2-acetolactate + CO2 [RHEA:25249]
Step 2 of 4: ketol-acid reductoisomerase (NADP(+)) (EC 1.1.1.86); ketol-acid reductoisomerase [NAD(P)(+)] (EC 1.1.1.383). Genes: ilvC (ENE74_09925, A0A437J6H9)
  (2R)-2,3-dihydroxy-3-methylbutanoate + NADP(+) = (2S)-2-acetolactate + NADPH + H(+) [RHEA:22068]
  (2R,3R)-2,3-dihydroxy-3-methylpentanoate + NADP(+) = (S)-2-ethyl-2-hydroxy-3-oxobutanoate + NADPH + H(+) [RHEA:13493]
Step 3 of 4: dihydroxy-acid dehydratase (EC 4.2.1.9). Genes: ilvD (ENE74_10140, A0A437J6Z9)
  (2R,3R)-2,3-dihydroxy-3-methylpentanoate = (S)-3-methyl-2-oxopentanoate + H2O [RHEA:27694]
  (2R)-2,3-dihydroxy-3-methylbutanoate = 3-methyl-2-oxobutanoate + H2O [RHEA:24809]
Step 4 of 4: branched-chain-amino-acid transaminase (EC 2.6.1.42). Genes: ENE74_13020 (A0A437J5R5)
  L-valine + 2-oxoglutarate = 3-methyl-2-oxobutanoate + L-glutamate [RHEA:24813]
  L-leucine + 2-oxoglutarate = 4-methyl-2-oxopentanoate + L-glutamate [RHEA:18321]
  L-isoleucine + 2-oxoglutarate = (S)-3-methyl-2-oxopentanoate + L-glutamate [RHEA:24801]
